Peptidoglycan biosynthesis - Usitatibacter rugosus
KEGG pathway uru00550
Organism: Usitatibacter rugosus (Prokaryotes > Bacteria > Betaproteobacteria > Usitatibacter)
Projected from a reference pathway through KEGG orthologs, so not all of it need apply to this organism.
Class: Metabolism > Glycan biosynthesis and metabolism

Peptidoglycan is a macromolecule made of long aminosugar strands cross-linked by short peptides. It forms the cell wall in bacteria surrounding the cytoplasmic membrane. The glycan strands are typically comprised of repeating N-acetylglucosamine (GlcNAc) and N-acetylmuramic acid (MurNAc) disaccharides. Each MurNAc is linked to a peptide of three to five amino acid residues. Disaccharide subunits are first assembled on the cytoplasmic side of the bacterial membrane on a polyisoprenoid anchor (lipid I and II). Polymerization of disaccharide subunits by transglycosylases and cross-linking of glycan strands by transpeptidases occur on the other side of the membrane. Bacterial cell wall biosynthesis inhibitors form a major class of antibiotics.

[Reactions]
- UDP-N-acetyl-alpha-D-glucosamine => UDP-N-acetyl-3-(1-carboxyvinyl)-D-glucosamine. Phosphoenolpyruvate + UDP-N-acetyl-alpha-D-glucosamine <=> UDP-N-acetyl-3-(1-carboxyvinyl)-D-glucosamine + Orthophosphate (R00660, EC 2.5.1.7). Catalysed by UDP-N-acetylglucosamine 1-carboxyvinyltransferase: murA (DSM104443_03686).
- UDP-N-acetyl-3-(1-carboxyvinyl)-D-glucosamine => UDP-N-acetylmuramate. UDP-N-acetylmuramate + NAD+ <=> UDP-N-acetyl-3-(1-carboxyvinyl)-D-glucosamine + NADH + H+ (R03191, EC 1.3.1.98). Catalysed by UDP-N-acetylmuramate dehydrogenase: murB (DSM104443_00680).
- UDP-N-acetylmuramate => UDP-N-acetylmuramoyl-L-alanine. ATP + UDP-N-acetylmuramate + L-Alanine <=> ADP + Orthophosphate + UDP-N-acetylmuramoyl-L-alanine (R03193, EC 6.3.2.8). Catalysed by UDP-N-acetylmuramate--alanine ligase: murC (DSM104443_00679).
- UDP-N-acetylmuramoyl-L-alanine => UDP-N-acetylmuramoyl-L-alanyl-D-glutamate. ATP + UDP-N-acetylmuramoyl-L-alanine + D-Glutamate <=> ADP + Orthophosphate + UDP-N-acetylmuramoyl-L-alanyl-D-glutamate (R02783, EC 6.3.2.9). Catalysed by UDP-N-acetylmuramoylalanine--D-glutamate ligase: murD (DSM104443_00676).
- UDP-N-acetylmuramoyl-L-alanyl-gamma-D-glutamyl-L-lysine + D-Alanyl-D-alanine => UDPMurNAc(oyl-L-Ala-D-gamma-Glu-L-Lys-D-Ala-D-Ala). ATP + UDP-N-acetylmuramoyl-L-alanyl-gamma-D-glutamyl-L-lysine + D-Alanyl-D-alanine <=> ADP + Orthophosphate + UDPMurNAc(oyl-L-Ala-D-gamma-Glu-L-Lys-D-Ala-D-Ala) (R04573, EC 6.3.2.10). Catalysed by UDP-N-acetylmuramoyl-tripeptide--D-alanyl-D-alanine ligase: murF (DSM104443_00674).
- UDPMurNAc(oyl-L-Ala-D-gamma-Glu-L-Lys-D-Ala-D-Ala) + di-trans,poly-cis-Undecaprenyl phosphate => MurAc(oyl-L-Ala-D-gamma-Glu-L-Lys-D-Ala-D-Ala)-diphospho-undecaprenol. UDPMurNAc(oyl-L-Ala-D-gamma-Glu-L-Lys-D-Ala-D-Ala) + di-trans,poly-cis-Undecaprenyl phosphate <=> UMP + MurAc(oyl-L-Ala-D-gamma-Glu-L-Lys-D-Ala-D-Ala)-diphospho-undecaprenol (R05629, EC 2.7.8.13). Catalysed by phospho-N-acetylmuramoyl-pentapeptide-transferase: mraY (DSM104443_00675).
- MurAc(oyl-L-Ala-D-gamma-Glu-L-Lys-D-Ala-D-Ala)-diphospho-undecaprenol => Undecaprenyl-diphospho-N-acetylmuramoyl-(N-acetylglucosamine)-L-alanyl-gamma-D-glutamyl-L-lysyl-D-alanyl-D-alanine. MurAc(oyl-L-Ala-D-gamma-Glu-L-Lys-D-Ala-D-Ala)-diphospho-undecaprenol + UDP-N-acetyl-alpha-D-glucosamine <=> Undecaprenyl-diphospho-N-acetylmuramoyl-(N-acetylglucosamine)-L-alanyl-gamma-D-glutamyl-L-lysyl-D-alanyl-D-alanine + UDP (R05662, EC 2.4.1.227). Catalysed by UDP-N-acetylglucosamine--N-acetylmuramyl-(pentapeptide) pyrophosphoryl-undecaprenol N-acetylglucosamine transferase: murG (DSM104443_00678).
- UDP-N-acetylmuramoyl-L-alanyl-D-glutamate => UDP-N-acetylmuramoyl-L-alanyl-gamma-D-glutamyl-meso-2,6-diaminopimelate. ATP + UDP-N-acetylmuramoyl-L-alanyl-D-glutamate + meso-2,6-Diaminoheptanedioate <=> ADP + Orthophosphate + UDP-N-acetylmuramoyl-L-alanyl-gamma-D-glutamyl-meso-2,6-diaminopimelate (R02788, EC 6.3.2.13). Catalysed by UDP-N-acetylmuramoyl-L-alanyl-D-glutamate--2,6-diaminopimelate ligase: murE (DSM104443_00673).
- UDP-N-acetylmuramoyl-L-alanyl-gamma-D-glutamyl-meso-2,6-diaminopimelate + D-Alanyl-D-alanine => UDP-N-acetylmuramoyl-L-alanyl-D-glutamyl-6-carboxy-L-lysyl-D-alanyl-D-alanine. ATP + UDP-N-acetylmuramoyl-L-alanyl-gamma-D-glutamyl-meso-2,6-diaminopimelate + D-Alanyl-D-alanine <=> ADP + Orthophosphate + UDP-N-acetylmuramoyl-L-alanyl-D-glutamyl-6-carboxy-L-lysyl-D-alanyl-D-alanine (R04617, EC 6.3.2.10). Catalysed by UDP-N-acetylmuramoyl-tripeptide--D-alanyl-D-alanine ligase: murF.
- UDP-N-acetylmuramoyl-L-alanyl-D-glutamyl-6-carboxy-L-lysyl-D-alanyl-D-alanine + di-trans,poly-cis-Undecaprenyl phosphate => Undecaprenyl-diphospho-N-acetylmuramoyl-L-alanyl-D-glutamyl-meso-2,6-diaminopimeloyl-D-alanyl-D-alanine. UDP-N-acetylmuramoyl-L-alanyl-D-glutamyl-6-carboxy-L-lysyl-D-alanyl-D-alanine + di-trans,poly-cis-Undecaprenyl phosphate <=> UMP + Undecaprenyl-diphospho-N-acetylmuramoyl-L-alanyl-D-glutamyl-meso-2,6-diaminopimeloyl-D-alanyl-D-alanine (R05630, EC 2.7.8.13). Catalysed by phospho-N-acetylmuramoyl-pentapeptide-transferase: mraY.
- Undecaprenyl-diphospho-N-acetylmuramoyl-L-alanyl-D-glutamyl-meso-2,6-diaminopimeloyl-D-alanyl-D-alanine => Undecaprenyl-diphospho-N-acetylmuramoyl-(N-acetylglucosamine)-L-alanyl-D-glutamyl-meso-2,6-diaminopimeloyl-D-alanyl-D-alanine. Undecaprenyl-diphospho-N-acetylmuramoyl-L-alanyl-D-glutamyl-meso-2,6-diaminopimeloyl-D-alanyl-D-alanine + UDP-N-acetyl-alpha-D-glucosamine <=> Undecaprenyl-diphospho-N-acetylmuramoyl-(N-acetylglucosamine)-L-alanyl-D-glutamyl-meso-2,6-diaminopimeloyl-D-alanyl-D-alanine + UDP (R05032, EC 2.4.1.227). Catalysed by UDP-N-acetylglucosamine--N-acetylmuramyl-(pentapeptide) pyrophosphoryl-undecaprenol N-acetylglucosamine transferase: murG.
- UDP-N-acetyl-3-(1-carboxyvinyl)-D-glucosamine => UDP-N-acetylmuramate. UDP-N-acetylmuramate + NADP+ <=> UDP-N-acetyl-3-(1-carboxyvinyl)-D-glucosamine + NADPH + H+ (R03192, EC 1.3.1.98). Catalysed by UDP-N-acetylmuramate dehydrogenase: murB.
- D-Alanine <=> D-Alanyl-D-alanine. ATP + 2 D-Alanine <=> ADP + Orthophosphate + D-Alanyl-D-alanine (R01150, EC 6.3.2.4). Catalysed by D-alanine-D-alanine ligase: ddlB (DSM104443_00681).
- trans,trans-Farnesyl diphosphate => di-trans,poly-cis-Undecaprenyl diphosphate. trans,trans-Farnesyl diphosphate + 8 Isopentenyl diphosphate <=> di-trans,poly-cis-Undecaprenyl diphosphate + 8 Diphosphate (R06447, EC 2.5.1.31). Catalysed by undecaprenyl diphosphate synthase: ispU (DSM104443_01034).
- di-trans,poly-cis-Undecaprenyl diphosphate => di-trans,poly-cis-Undecaprenyl phosphate. di-trans,poly-cis-Undecaprenyl diphosphate + H2O <=> di-trans,poly-cis-Undecaprenyl phosphate + Orthophosphate (R05627, EC 3.6.1.27). Catalysed by undecaprenyl-diphosphatase: uppP (DSM104443_00047).

[Other genes on the map]
- mtgA (DSM104443_04177): Biosynthetic peptidoglycan transglycosylase [K03814; EC 2.4.99.28]
- mrcA (DSM104443_00030): Penicillin-binding protein 1A [K05366; EC 2.4.99.28, 3.4.16.4]
- mrdA (DSM104443_04154): Peptidoglycan D,D-transpeptidase MrdA [K05515; EC 3.4.16.4]
- ftsI (DSM104443_00672): Peptidoglycan D,D-transpeptidase FtsI [K03587; EC 3.4.16.4]
- dacC_2 (DSM104443_04157): D-alanyl-D-alanine carboxypeptidase DacC [K07258; EC 3.4.16.4]
- dacC_1 (DSM104443_01530): D-alanyl-D-alanine carboxypeptidase DacC [K07259; EC 3.4.16.4, 3.4.21.-]
- dacB (DSM104443_04066): D-alanyl-D-alanine carboxypeptidase DacB [K07259; EC 3.4.16.4, 3.4.21.-]

[Compounds on the reference map, across all species]
UDP-N-acetyl-alpha-D-glucosamine; D-Alanine; trans,trans-Farnesyl diphosphate; UDP-N-acetylmuramoyl-L-alanyl-D-glutamate; D-Alanyl-D-alanine; UDP-N-acetylmuramate; UDP-N-acetylmuramoyl-L-alanine; di-trans,poly-cis-Undecaprenyl diphosphate; UDP-N-acetyl-3-(1-carboxyvinyl)-D-glucosamine; UDPMurNAc(oyl-L-Ala-D-gamma-Glu-L-Lys-D-Ala-D-Ala); MurAc(oyl-L-Ala-D-gamma-Glu-L-Lys-D-Ala-D-Ala)-diphospho-undecaprenol; UDP-N-acetylmuramoyl-L-alanyl-gamma-D-glutamyl-meso-2,6-diaminopimelate; UDP-N-acetylmuramoyl-L-alanyl-D-glutamyl-6-carboxy-L-lysyl-D-alanyl-D-alanine; UDP-N-acetylmuramoyl-L-alanyl-gamma-D-glutamyl-L-lysine; Undecaprenyl-diphospho-N-acetylmuramoyl-(N-acetylglucosamine)-L-alanyl-gamma-D-glutamyl-L-lysyl-D-alanyl-D-alanine; Undecaprenyl-diphospho-N-acetylmuramoyl-(N-acetylglucosamine)-L-alanyl-D-isoglutaminyl-L-lysyl-D-alanyl-D-alanine; Undecaprenyl-diphospho-N-acetylmuramoyl-(N-acetylglucosamine)-L-alanyl-D-isoglutaminyl-L-lysyl-(glycyl)5-D-alanyl-D-alanine; Crosslinked peptidoglycan; Undecaprenyl-diphospho-N-acetylmuramoyl-L-alanyl-D-glutamyl-meso-2,6-diaminopimeloyl-D-alanyl-D-alanine; Undecaprenyl-diphospho-N-acetylmuramoyl-(N-acetylglucosamine)-L-alanyl-D-glutamyl-meso-2,6-diaminopimeloyl-D-alanyl-D-alanine; Undecaprenyl-diphospho-N-acetylmuramoyl-(N-acetylglucosamine)-L-alanyl-D-isoglutaminyl-L-lysyl-(glycyl)-D-alanyl-D-alanine; Undecaprenyl-diphospho-N-acetylmuramoyl-(N-acetylglucosamine)-L-alanyl-D-isoglutaminyl-L-lysyl-(glycyl)3-D-alanyl-D-alanine; Undecaprenyl-diphospho-N-acetylmuramoyl-(N-acetylglucosamine)-L-alanyl-gamma-D-glutamyl-L-lysyl-(L-alanyl-L-alanyl)-D-alanyl-D-alanine; Undecaprenyl-diphospho-N-acetylmuramoyl-(N-acetylglucosamine)-L-alanyl-gamma-D-glutamyl-L-lysyl-(L-alanyl)-D-alanyl-D-alanine; di-trans,poly-cis-Undecaprenyl phosphate; di-trans,poly-cis-Undecaprenol; UDP-N-acetyl-alpha-D-muramoyl-L-alanyl-L-glutamate

[Related pathways]
- D-Amino acid metabolism; Amino sugar and nucleotide sugar metabolism; Terpenoid backbone biosynthesis
